A KEGG organism pathway
Organism: Comamonas squillarum (Prokaryotes > Bacteria > Betaproteobacteria > Comamonas)
The steps and any description are KEGG's general ones. This genome's genes are matched to them by orthology.
Only part of this genome's gene assignments is listed here.

## Reaction sequence 1
(1) 3-Phospho-D-glycerate => 3-Phosphonooxypyruvate. 3-Phospho-D-glycerate + NAD+ <=> 3-Phosphonooxypyruvate + NADH + H+ (R01513, EC 1.1.1.95). Catalysed by D-3-phosphoglycerate dehydrogenase / 2-oxoglutarate reductase: N4T19_07495.
(2) 3-Phosphonooxypyruvate => O-Phospho-L-serine. O-Phospho-L-serine + 2-Oxoglutarate <=> 3-Phosphonooxypyruvate + L-Glutamate (R04173, EC 2.6.1.52). Catalysed by phosphoserine aminotransferase: serC (N4T19_08185).
(3) O-Phospho-L-serine => L-Serine. O-Phospho-L-serine + H2O <=> L-Serine + Orthophosphate (R00582, EC 3.1.3.3). Catalysed by phosphoserine phosphatase: serB (N4T19_00475).

## Further reactions
  2-Phospho-D-glycerate <=> Phosphoenolpyruvate. 2-Phospho-D-glycerate <=> Phosphoenolpyruvate + H2O (R00658, EC 4.2.1.11). Catalysed by enolase 1/2/3: eno (N4T19_03535).
  Phosphoenolpyruvate => Oxaloacetate. Orthophosphate + Oxaloacetate <=> H2O + Phosphoenolpyruvate + CO2 (R00345, EC 4.1.1.31). Catalysed by phosphoenolpyruvate carboxylase: ppc (N4T19_08510).
  Acetate <=> Acetyl-CoA. ATP + Acetate + CoA <=> AMP + Diphosphate + Acetyl-CoA (R00235, EC 6.2.1.1). Catalysed by acetyl-CoA synthetase: acs (N4T19_22630).
  Glycerone phosphate <=> D-Fructose 1,6-bisphosphate. D-Fructose 1,6-bisphosphate <=> Glycerone phosphate + D-Glyceraldehyde 3-phosphate (R01068, EC 4.1.2.13). Catalysed by fructose-bisphosphate aldolase, class II: fba (N4T19_18305).
  2-Phospho-D-glycerate <=> 3-Phospho-D-glycerate (R01518, EC 5.4.2.11). Catalysed by 2,3-bisphosphoglycerate-dependent phosphoglycerate mutase: gpmA (N4T19_21430); 2,3-bisphosphoglycerate-dependent phosphoglycerate mutase: N4T19_19185.
  Formate => CO2. Formate + NAD+ <=> H+ + CO2 + NADH (R00519, EC 1.17.1.9). Catalysed by formate dehydrogenase major subunit: fdnG (N4T19_20795); formate dehydrogenase iron-sulfur subunit: fdxH (N4T19_20790).
  S-(Hydroxymethyl)glutathione => S-Formylglutathione. S-(Hydroxymethyl)glutathione + NAD+ <=> S-Formylglutathione + NADH + H+ (R06983, EC 1.1.1.284). Catalysed by S-(hydroxymethyl)glutathione dehydrogenase / alcohol dehydrogenase: N4T19_11995.
  S-Formylglutathione => Formate. S-Formylglutathione + H2O <=> Formate + Glutathione (R00527, EC 3.1.2.12). Catalysed by S-formylglutathione hydrolase: fghA (N4T19_11985).

This pathway is Methane metabolism - Comamonas squillarum.
KEGG pathway csqu00680
Class: Metabolism > Energy metabolism

## Modules complete in this genome
  Serine biosynthesis, glycerate-3P => serine (M00020)
